Organism: Kocuria subflava. Proteins placed by automatic annotation (unreviewed entries).

Member: glycerol-3-phosphate dehydrogenase [NAD(P)(+)] (EC 1.1.1.94); glycerol-3-phosphate dehydrogenase (NAD(+)) (EC 1.1.1.8). Genes: gpsA (GTW58_04170, A0A846TTP3)
  sn-glycerol 3-phosphate + NAD(+) = dihydroxyacetone phosphate + NADH + H(+) [RHEA:11092]
  sn-glycerol 3-phosphate + NADP(+) = dihydroxyacetone phosphate + NADPH + H(+) [RHEA:11096]

Pathway: glycerophospholipid metabolism (membrane lipid metabolism) in Kocuria subflava.
